Organism: Aquilegia coerulea
Source: PlantRegMap
Method: promoter scan with the factor's binding motif, no further support

Genes with the motif in their promoter (334):
Aqcoe7G102600 Aqcoe1G147900 Aqcoe1G163400 Aqcoe5G206500 Aqcoe4G260700 Aqcoe1G075000 Aqcoe3G168800 Aqcoe6G170900 Aqcoe5G039600 Aqcoe2G339400 Aqcoe3G226800 Aqcoe3G429900 Aqcoe2G132500 Aqcoe6G218300 Aqcoe7G277000 Aqcoe2G412000 Aqcoe3G164800 Aqcoe3G277200 Aqcoe2G089900 Aqcoe5G317700 Aqcoe1G177500 Aqcoe5G279200 Aqcoe2G275800 Aqcoe1G349600 Aqcoe1G363200
Aqcoe6G151700 Aqcoe7G344000 Aqcoe2G332300 Aqcoe7G124200 Aqcoe2G332400 Aqcoe3G317800 Aqcoe5G239000 Aqcoe6G018000 Aqcoe5G361600 Aqcoe4G205200 Aqcoe5G034000 Aqcoe4G188000 Aqcoe5G194400 Aqcoe6G127100 Aqcoe1G395600 Aqcoe1G232400 Aqcoe3G278300 Aqcoe4G297300 Aqcoe7G426100 Aqcoe4G180600 Aqcoe7G180000 Aqcoe7G101700 Aqcoe3G085700 Aqcoe5G038700 Aqcoe2G159500
Aqcoe1G491400 Aqcoe7G070800 Aqcoe1G342100 Aqcoe3G247500 Aqcoe3G301400 Aqcoe5G288600 Aqcoe5G365900 Aqcoe6G320800 Aqcoe2G414800 Aqcoe5G062100 Aqcoe2G412600 Aqcoe5G000400 Aqcoe4G133000 Aqcoe1G160000 Aqcoe3G011700 Aqcoe5G408100 Aqcoe3G038500 Aqcoe3G398400 Aqcoe7G022000 Aqcoe4G128200 Aqcoe1G293400 Aqcoe7G240800 Aqcoe5G060900 Aqcoe4G237900 Aqcoe5G257400
Aqcoe4G306000 Aqcoe7G398500 Aqcoe4G168100 Aqcoe5G116200 Aqcoe7G057700 Aqcoe2G291200 Aqcoe7G430000 Aqcoe7G401200 Aqcoe7G262400 Aqcoe5G253000 Aqcoe4G044600 Aqcoe4G220600 Aqcoe3G348800 Aqcoe7G347100 Aqcoe5G412400 Aqcoe7G082400 Aqcoe5G453200 Aqcoe3G258000 Aqcoe0008s0015 Aqcoe3G227700 Aqcoe1G198400 Aqcoe5G121100 Aqcoe2G364100 Aqcoe1G229200 Aqcoe1G128100
Aqcoe5G460400 Aqcoe1G385900 Aqcoe1G457700 Aqcoe4G269000 Aqcoe6G311100 Aqcoe6G030300 Aqcoe1G453800 Aqcoe5G026900 Aqcoe3G061200 Aqcoe1G209100 Aqcoe4G108500 Aqcoe7G438900 Aqcoe2G178300 Aqcoe6G292300 Aqcoe7G260100 Aqcoe5G023600 Aqcoe5G070700 Aqcoe3G259300 Aqcoe7G114700 Aqcoe3G378000 Aqcoe5G002700 Aqcoe2G308500 Aqcoe7G053100 Aqcoe1G271800 Aqcoe7G170200
Aqcoe7G203000 Aqcoe3G040300 Aqcoe0017s0007 Aqcoe1G453700 Aqcoe6G262200 Aqcoe3G014200 Aqcoe1G456400 Aqcoe7G358700 Aqcoe1G156800 Aqcoe5G116600 Aqcoe7G306500 Aqcoe5G050200 Aqcoe3G433800 Aqcoe3G429400 Aqcoe6G051900 Aqcoe0018s0001 Aqcoe1G110200 Aqcoe1G216800 Aqcoe6G042000 Aqcoe7G130900 Aqcoe4G009100 Aqcoe6G265800 Aqcoe7G131900 Aqcoe3G335200 Aqcoe3G025100
Aqcoe5G234700 Aqcoe7G286300 Aqcoe7G328800 Aqcoe2G059700 Aqcoe7G068200 Aqcoe7G274700 Aqcoe1G321000 Aqcoe4G287400 Aqcoe6G243500 Aqcoe7G301900 Aqcoe6G212500 Aqcoe5G464900 Aqcoe5G257500 Aqcoe3G189600 Aqcoe2G275600 Aqcoe7G434300 Aqcoe3G272600 Aqcoe3G208000 Aqcoe5G100600 Aqcoe1G230700 Aqcoe5G179500 Aqcoe3G281900 Aqcoe1G169400 Aqcoe5G038000 Aqcoe3G407900
Aqcoe3G422000 Aqcoe3G018400 Aqcoe2G070800 Aqcoe2G120800 Aqcoe1G151800 Aqcoe3G370700 Aqcoe1G119800 Aqcoe2G358100 Aqcoe1G370100 Aqcoe3G066600 Aqcoe5G162300 Aqcoe3G193600 Aqcoe1G099200 Aqcoe5G334700 Aqcoe2G290800 Aqcoe5G380100 Aqcoe5G307900 Aqcoe3G274300 Aqcoe2G144700 Aqcoe1G232300 Aqcoe2G293400 Aqcoe5G318500 Aqcoe4G298300 Aqcoe1G309100 Aqcoe6G319300
Aqcoe7G324300 Aqcoe7G284300 Aqcoe7G132800 Aqcoe3G375500 Aqcoe1G422800 Aqcoe6G147900 Aqcoe5G101100 Aqcoe5G460100 Aqcoe5G478600 Aqcoe1G189900 Aqcoe1G464200 Aqcoe7G227900 Aqcoe4G103200 Aqcoe7G398300 Aqcoe2G202400 Aqcoe4G306100 Aqcoe2G023600 Aqcoe1G452200 Aqcoe6G254200 Aqcoe6G170000 Aqcoe2G322800 Aqcoe1G380700 Aqcoe7G201900 Aqcoe3G282900 Aqcoe6G030600
Aqcoe3G299800 Aqcoe6G109300 Aqcoe0247s0003 Aqcoe6G148900 Aqcoe4G024900 Aqcoe2G055700 Aqcoe5G266700 Aqcoe7G199300 Aqcoe6G241200 Aqcoe3G066100 Aqcoe5G085900 Aqcoe1205s0001 Aqcoe1G156100 Aqcoe6G102600 Aqcoe4G140100 Aqcoe5G071500 Aqcoe1G113200 Aqcoe5G423800 Aqcoe2G028200 Aqcoe3G106300 Aqcoe5G231400 Aqcoe6G310500 Aqcoe1G222400 Aqcoe3G307900 Aqcoe7G201300
Aqcoe7G412900 Aqcoe5G052200 Aqcoe3G416400 Aqcoe7G152400 Aqcoe7G352200 Aqcoe1G156400 Aqcoe5G453400 Aqcoe3G045700 Aqcoe3G228700 Aqcoe4G247500 Aqcoe1G162700 Aqcoe7G227100 Aqcoe6G199900 Aqcoe1G468300 Aqcoe7G130000 Aqcoe5G254500 Aqcoe1G052300 Aqcoe4G132500 Aqcoe7G194000 Aqcoe1G145000 Aqcoe3G374600 Aqcoe7G394700 Aqcoe1G443900 Aqcoe3G108300 Aqcoe3G141600
Aqcoe5G251700 Aqcoe6G207800 Aqcoe3G242700 Aqcoe4G101600 Aqcoe2G335400 Aqcoe2G151400 Aqcoe4G066800 Aqcoe7G045900 Aqcoe1G230800 Aqcoe7G284200 Aqcoe2G368800 Aqcoe4G023600 Aqcoe5G452600 Aqcoe6G060000 Aqcoe3G126700 Aqcoe6G258200 Aqcoe6G247300 Aqcoe7G326500 Aqcoe5G131500 Aqcoe4G031900 Aqcoe7G129000 Aqcoe6G135700 Aqcoe1G072000 Aqcoe3G340100 Aqcoe7G413100
Aqcoe7G340400 Aqcoe1G423600 Aqcoe7G042500 Aqcoe2G062200 Aqcoe6G156300 Aqcoe7G117800 Aqcoe3G208600 Aqcoe2G063900 Aqcoe2G364200 Aqcoe6G054300 Aqcoe6G010800 Aqcoe4G248700 Aqcoe2G132600 Aqcoe4G162900 Aqcoe3G053900 Aqcoe1G278200 Aqcoe7G040300 Aqcoe2G130400 Aqcoe6G200700 Aqcoe4G163600 Aqcoe3G063100 Aqcoe1G102200 Aqcoe5G004700 Aqcoe1G420600 Aqcoe7G050700
Aqcoe3G014700 Aqcoe7G347000 Aqcoe7G335300 Aqcoe4G307400 Aqcoe6G265700 Aqcoe1G189700 Aqcoe7G403800 Aqcoe1G108000 Aqcoe5G005200

Regulon: Aqcoe3G208000 targets
